Clathrin-mediated endocytosis

Organism: Dictyostelium discoideum
Source: Reactome R-DDI-8856828

Inferred computationally, by protein orthology, from the curated human pathway; names of forms and residue numbers follow that pathway's proteins.

References, PMID: 16516836, 8552632, 27092250, 12353027, 23891661, 20428113, 24581490, 15703209, 19754444, 21779028, 8953040, 1177317, 26872272, 25085911, 26829388, 15339664, 23823722, 17620409, 19696798, 19092055, 9736607, 21445324, 16903783, 19296720, 23637288, 22233676, 9092476, 24789820, 21613550, 24186068, 21447041, 26403691, 20059951, 19458185, 26042225, 26246598

Parent pathway: Membrane Trafficking
Sub-pathways:
- Cargo recognition for clathrin-mediated endocytosis

Steps (the source gives no order; links and order are inferred where one step's product is used by another):

1. PIP5K1C phosphorylates PI(4)P to PI(4,5)P2
Reaction: PI4P [plasma membrane] + ATP [cytosol] → PIP2 [plasma membrane] + ADP [cytosol]
Catalyst: Homologues of PIP5K1C [cytosol], 1-phosphatidylinositol-4-phosphate 5-kinase activity (active unit: Homologues of PIP5K1C) (EC 2.7.1.68)
Where:
  PI4P = 1-phosphatidyl-1D-myo-inositol 4-phosphate
  PIP2 = 1-phosphatidyl-1D-myo-inositol 4,5-bisphosphate(5-)
  Homologues of PIP5K1C = any of PIP5K1C (DDB_G0292190), PIP5K1C (DDB_G0286115), PIP5K1C (DDB_G0280377), PIP5K1C (DDB_G0272638), PIP5K1C (DDB_G0267588), PIPkinA(1-668), rpkA(1-668)
References, PMID: 17035995, 16880396, 16707488, 19287005, 24581490
Next: step 2

2. Initial binding of AP-2 and clathrin to PI(4,5)P2
Reaction: Clathrin Triskelion [cytosol] + PIP2 [plasma membrane] + 2 AP-2 Complex [cytosol] → PI(4,5)P2:AP-2:clathrin [plasma membrane]
Where:
  Clathrin Triskelion = complex of 3 clc, 3 chcA
  AP-2 Complex = complex of AP2S1, ap2a1-2 (ap2a1-1)(1-939), ap1b1, apm2(1-435)
  PI(4,5)P2:AP-2:clathrin = complex of Clathrin Triskelion, PIP2, 2 AP-2 Complex
References, PMID: 22863004, 21445324, 10559856, 23891661, 19296720, 19776351, 21779028, 1847920, 21613550, 26403691, 19713939, 15916959, 15339664, 20448150, 21883765, 19809571

3. AAK1 phosphorylates AP-2 mu subunit at T156
Reaction: PI(4,5)P2:AP-2:clathrin:FCHO1,2:ITSNs:EPS15:REPS1:SGIP1:NECAPs:AAK1 [plasma membrane] + ATP [cytosol] → PI(4,5)P2:p-T156 AP-2:clathrin:FCHO1,2:ITSNs:EPS15:REPS1:SGIP1:NECAPs:AAK1 [plasma membrane] + ADP [cytosol]
Catalyst: PI(4,5)P2:AP-2:clathrin:FCHO1,2:ITSNs:EPS15:REPS1:SGIP1:NECAPs:AAK1 [plasma membrane], protein serine/threonine kinase activity (EC 2.7.11.-)
Where:
  PI(4,5)P2:AP-2:clathrin:FCHO1,2:ITSNs:EPS15:REPS1:SGIP1:NECAPs:AAK1 = complex of Clathrin Triskelion, NECAPs, PI(4,5)P2:AP-2:clathrin:FCHO1,2:ITSNs:EPS15:REPS1:SGIP1, AP-2 Complex, Ghost homologue of AAK1
  NECAPs = any of NECAP1 (DDB_G0281235), NECAP2 (DDB_G0281235)
  PI(4,5)P2:AP-2:clathrin:FCHO1,2:ITSNs:EPS15:REPS1:SGIP1 = complex of Ghost homologue of ITSNs, EPS15, eps15, PI(4,5)P2:AP-2:clathrin, Ghost homologue of SGIP1, FCHO1,2 dimer
  FCHO1,2 dimer = any of FCHO1 dimer, FCHO2 dimer
  FCHO1 dimer = complex of 2 Homologues of FCHO1
  Homologues of FCHO1 = any of mgp1(1-889), FCHO1 (DDB_G0274695), FCHO1 (DDB_G0271812), FCHO1 (DDB_G0271676)
  FCHO2 dimer = complex of 2 Homologues of FCHO2
  Homologues of FCHO2 = any of mgp1(1-810), FCHO2 (DDB_G0274695), FCHO2 (DDB_G0271812), FCHO2 (DDB_G0271676)
  PI(4,5)P2:p-T156 AP-2:clathrin:FCHO1,2:ITSNs:EPS15:REPS1:SGIP1:NECAPs:AAK1 = complex of 3 p-T156 AP-2 Complex, Ghost homologue of ITSNs, 2 Clathrin Triskelion, EPS15, eps15, NECAPs, Ghost homologue of SGIP1, PIP2, FCHO1,2 dimer, Ghost homologue of AAK1
  p-T156 AP-2 Complex = complex of AP2S1, ap2a1-2 (ap2a1-1)(1-939), ap1b1, phospho-apm2
  phospho-apm2: with O-phospho-L-threonine at 156
References, PMID: 11877457, 17494869, 11516654, 14617351, 11877461

Genes (sub-pathways included) (58): DDB_G0267588, DDB_G0268156, DDB_G0271676, DDB_G0271812, DDB_G0272638, DDB_G0274261, DDB_G0274695, DDB_G0279059, DDB_G0279493, DDB_G0280377, DDB_G0281155, DDB_G0281235, DDB_G0283229, DDB_G0284763, DDB_G0286115, DDB_G0286699, DDB_G0292190, DDB_G0292506, DDB_G0292610, DDB_G0293628, PIPkinA, abcC1, abcC10, abcC12, abcC13, abcC14, abcC15, abcC2, abcC3, abcC5, abcC6, abcC7, abcC9, ap1b1, ap2a1-1, ap2s1, apm2, chcA, clc, clmA, csn1, csn2, csn3, csn4, csn5, csn6, csn7, csn8, epnA, eps15, lmpC, mgp1, mrrA, nedd8, rpkA, sybA, sybB, ubqln